# Protein modification > lipidation > Cys-linked S-acylation > protein S-acyltransferase

Organism: Arabidopsis thaliana
Source: MapMan bin assignment (PLAZA 5.0)

Genes assigned to this bin (2):
- TIP1 (Ankyrin repeat family protein with DHHC zinc finger domain-containing protein)
- AT2G14255 (Ankyrin repeat family protein with DHHC zinc finger domain-containing protein)

Identifier: 18.3.3.1
Parent bin: Protein modification > lipidation > Cys-linked S-acylation
